Ubiquinone and other terpenoid-quinone biosynthesis in [Staphylococcus] sp. CAG:324 (metagenomic species pangenome msp_0811)
Subsystem of Gut microbiome atlas model msp_0811, a genome-scale metabolic model of [Staphylococcus] sp. CAG:324 (metagenomic species pangenome msp_0811). It holds 10 reactions.
The model file names no subsystems; reactions are grouped by the subsystem or pathway that their identifiers have in BiGG, VMH, KEGG or MetaCyc, so a group may be only a fragment of its pathway.

1. L-Tyrosine:2-oxoglutarate aminotransferase, EC 2.6.1.1, 2.6.1.1, 2.6.1.9, 2.6.1.5, 2.6.1.57, 2.6.1.9
   2-Oxoglutarate + L-Tyrosine <-> L-Glutamate + p-hydroxyphenylpyruvate  (cytosol)

2. chorismate pyruvate-lyase (4-hydroxybenzoate-forming), EC 4.1.3.40
   Chorismate -> Pyruvate + 4-Hydroxybenzoate  (cytosol)

3. 4-Coumarate:CoA ligase (AMP-forming), EC 6.2.1.12
   ATP + CoA + H+ + 4-Coumarate -> PPi + AMP + 4-Coumaroyl-CoA  (cytosol)

4. 2-octaprenyl-6-hydroxyphenol methylase, EC 2.1.1.64
   S-Adenosyl-L-methionine + 2-Octaprenyl-6-hydroxyphenol -> S-Adenosyl-homocysteine + H+ + 2-Octaprenyl-6-methoxyphenol  (cytosol)

5. 3-demethylubiquinone-9 3-o-methyltransferase, EC 2.1.1.64
   S-Adenosyl-L-methionine + 2-Octaprenyl-3-methyl-5-hydroxy-6-methoxy-1,4-benzoquinone <-> S-Adenosyl-homocysteine + Ubiquinone-8  (cytosol)

6. S-adenosyl-L-methionine:3-polyprenylcatechol 1-O-methyltransferase, EC 2.1.1.-
   S-Adenosyl-L-methionine + 3-Polyprenylcatechol <-> S-Adenosyl-homocysteine + 2-Polyprenyl-6-methoxyphenol  (cytosol)

7. rxn03397, EC 2.1.1.-
   S-Adenosyl-L-methionine + 2-Octaprenyl-6-methoxy-1,4-benzoquinone -> S-Adenosyl-homocysteine + H+ + 2-Octaprenyl-3-methyl-6-methoxy-1,4-benzoquinone  (cytosol)

8. rxn04674, EC 2.1.1.-
   S-Adenosyl-L-methionine + Demethylphylloquinone -> S-Adenosyl-homocysteine + H+ + Vitamin K1  (cytosol)

9. s-adenosylmethione:2-demethylmenaquinol methyltransferase, EC 2.1.1.-
   S-Adenosyl-L-methionine + H+ + 2dmmq7 -> S-Adenosyl-homocysteine + mql7  (cytosol)

10. 2-succinyl-5-enolpyruvyl-6-hydroxy-3-cyclohexene-1-carboxylate, EC 2.2.1.9
   2-Oxoglutarate + H+ + Isochorismate -> CO2 + 2-Succinyl-5-enolpyruvyl-6-hydroxy-3-cyclohexene-1-carboxylate  (cytosol)